Glyoxylate cycle in Tsukamurella paurometabola DSM 20162

Class: Carbohydrate metabolism. Proteins placed by automatic annotation (unreviewed entries).

Sub-pathway: (S)-malate from isocitrate
Step 2 of 2: malate synthase (EC 2.3.3.9). Genes: glcB (Tpau_2328, D5UQG5)
  glyoxylate + acetyl-CoA + H2O = (S)-malate + CoA + H(+) [RHEA:18181]
